L-tryptophan biosynthesis in Mesorhizobium zhangyense

Class: Amino-acid biosynthesis. Proteins placed by automatic annotation (unreviewed entries).

Sub-pathway: L-tryptophan from chorismate
Step 1 of 5: anthranilate synthase (EC 4.1.3.27). Genes: G6N74_30000 (A0A7C9VG18)
  chorismate + L-glutamine = anthranilate + pyruvate + L-glutamate + H(+) [RHEA:21732]
Step 2 of 5: anthranilate phosphoribosyltransferase (EC 2.4.2.18). Genes: trpD (G6N74_02875, A0A7C9R4K6)
  N-(5-phospho-beta-D-ribosyl)anthranilate + diphosphate = 5-phospho-alpha-D-ribose 1-diphosphate + anthranilate [RHEA:11768]
Step 3 of 5: phosphoribosylanthranilate isomerase (EC 5.3.1.24). Genes: trpF (G6N74_22105, A0A7C9R9S7)
  N-(5-phospho-beta-D-ribosyl)anthranilate = 1-(2-carboxyphenylamino)-1-deoxy-D-ribulose 5-phosphate [RHEA:21540]
Step 4 of 5: indole-3-glycerol-phosphate synthase (EC 4.1.1.48). Genes: trpC (G6N74_02880, A0A7C9R4L4)
  1-(2-carboxyphenylamino)-1-deoxy-D-ribulose 5-phosphate + H(+) = (1S,2R)-1-C-(indol-3-yl)glycerol 3-phosphate + CO2 + H2O [RHEA:23476]
Step 5 of 5: tryptophan synthase (EC 4.2.1.20). Genes: trpB (G6N74_22110, A0A7C9RA10), trpA (G6N74_22115, A0A7C9VA91)
  (1S,2R)-1-C-(indol-3-yl)glycerol 3-phosphate + L-serine = D-glyceraldehyde 3-phosphate + L-tryptophan + H2O [RHEA:10532]
